Coenzyme A biosynthesis in Paraprevotella clara YIT 11840

Class: Cofactor biosynthesis. Proteins placed by automatic annotation (unreviewed entries).

Sub-pathway: CoA from (R)-pantothenate
Step 1 of 5: pantothenate kinase (EC 2.7.1.33). Genes: coaX (HMPREF9441_01772, G5SQY2)
  (R)-pantothenate + ATP = (R)-4'-phosphopantothenate + ADP + H(+) [RHEA:16373]
Step 3 of 5: phosphopantothenoylcysteine decarboxylase (EC 4.1.1.36); phosphopantothenate--cysteine ligase (CTP) (EC 6.3.2.5). Genes: coaBC (HMPREF9441_03008, G5SUE8)
  N-[(R)-4-phosphopantothenoyl]-L-cysteine + H(+) = (R)-4'-phosphopantetheine + CO2 [RHEA:16793]
  (R)-4'-phosphopantothenate + L-cysteine + CTP = N-[(R)-4-phosphopantothenoyl]-L-cysteine + CMP + diphosphate + H(+) [RHEA:19397]
Step 4 of 5: pantetheine-phosphate adenylyltransferase (EC 2.7.7.3). Genes: coaD (HMPREF9441_00527, G5SMF2)
  (R)-4'-phosphopantetheine + ATP + H(+) = 3'-dephospho-CoA + diphosphate [RHEA:19801]
Step 5 of 5: dephospho-CoA kinase (EC 2.7.1.24). Genes: coaE (HMPREF9441_02304, G5SSF4)
  3'-dephospho-CoA + ATP = ADP + CoA + H(+) [RHEA:18245]
